Organism: Pseudomonas mosselii. Proteins placed by automatic annotation (unreviewed entries).

Sub-pathway: D-glyceraldehyde 3-phosphate and glycerone phosphate from D-glucose
Step 2 of 4: glucose-6-phosphate isomerase (EC 5.3.1.9). Genes: pgi (FEM01_21400, A0A5R8YMH5)
  alpha-D-glucose 6-phosphate = beta-D-fructose 6-phosphate [RHEA:11816]
Step 4 of 4: fructose-bisphosphate aldolase (EC 4.1.2.13). Genes: fba (FEM01_09645, A0A5R8Z7I7)
  beta-D-fructose 1,6-bisphosphate = D-glyceraldehyde 3-phosphate + dihydroxyacetone phosphate [RHEA:14729]

Sub-pathway: D-glyceraldehyde 3-phosphate from glycerone phosphate
Step 1 of 1: triose-phosphate isomerase (EC 5.3.1.1). Genes: tpiA (FEM01_21475, A0A5R8YMM0)
  D-glyceraldehyde 3-phosphate = dihydroxyacetone phosphate [RHEA:18585]

Sub-pathway: pyruvate from D-glyceraldehyde 3-phosphate
Step 2 of 5: phosphoglycerate kinase (EC 2.7.2.3). Genes: pgk (FEM01_09660, A0A5R8Z7I9)
  (2R)-3-phosphoglycerate + ATP = (2R)-3-phospho-glyceroyl phosphate + ADP [RHEA:14801]
Step 3 of 5: phosphoglycerate mutase (2,3-diphosphoglycerate-dependent) (EC 5.4.2.11); phosphoglycerate mutase (2,3-diphosphoglycerate-independent) (EC 5.4.2.12). Genes: gpmI (FEM01_15820, A0A5R8YXC3)
  (2R)-2-phosphoglycerate = (2R)-3-phosphoglycerate [RHEA:15901]
Step 4 of 5: phosphopyruvate hydratase (EC 4.2.1.11). Genes: eno (FEM01_06740, A0A5R8ZBJ4)
  (2R)-2-phosphoglycerate = phosphoenolpyruvate + H2O [RHEA:10164]
Step 5 of 5: pyruvate kinase (EC 2.7.1.40). Genes: pyk (FEM01_15055, A0A5R8Z0J3), pyk (FEM01_13395, A0A5R8Z3D1)
  pyruvate + ATP = phosphoenolpyruvate + ADP + H(+) [RHEA:18157]

Pathway: glycolysis (carbohydrate degradation) in Pseudomonas mosselii.
